Pathway: Homologous recombination - Peribacillus muralis
KEGG pathway bmur03440
Organism: Peribacillus muralis (Prokaryotes > Bacteria > Bacilli > Peribacillus)
Derived from the reference map by orthology, which does not show that the pathway is active here.
Class: Genetic Information Processing > Replication and repair

Homologous recombination (HR) is essential for the accurate repair of DNA double-strand breaks (DSBs), potentially lethal lesions. HR takes place in the late S-G2 phase of the cell cycle and involves the generation of a single-stranded region of DNA, followed by strand invasion, formation of a Holliday junction, DNA synthesis using the intact strand as a template, branch migration and resolution. It is investigated that RecA/Rad51 family proteins play a central role. The breast cancer susceptibility protein Brca2 and the RecQ helicase BLM (Bloom syndrome mutated) are tumor suppressors that maintain genome integrity, at least in part, through HR.

## Genes
ABE28_016170: single-stranded-DNA-specific exonuclease RecJ [K07462; EC 3.1.-.-]
ABE28_022695: single-stranded DNA-binding protein [K03111]
ABE28_008875: single-stranded DNA-binding protein [K03111]
ABE28_023725: single-stranded DNA-binding protein [K03111]
ABE28_023820: DNA replication/repair protein RecF [K03629]
ABE28_015400: DNA repair protein RecO [K03584]
ABE28_000075: recombination protein RecR [K06187]
ABE28_008330: recombinase RecA [K03553]
ABE28_016925: DNA polymerase I [K02335; EC 2.7.7.7]
ABE28_016225: Holliday junction DNA helicase RuvA [K03550]
ABE28_016220: Holliday junction DNA helicase RuvB [K03551; EC 5.6.2.4]
ABE28_007770: ATP-dependent DNA helicase RecG [K03655; EC 5.6.2.4]
ABE28_015775: hypothetical protein [K03581; EC 3.1.11.5]
ABE28_017020: DNA polymerase III subunit alpha [K02337; EC 2.7.7.7]
polC (ABE28_008140): PolC-type DNA polymerase III [K03763; EC 2.7.7.7]
ABE28_009885: DNA polymerase III subunit beta [K02338; EC 2.7.7.7]
ABE28_023810: DNA polymerase III subunit beta [K02338; EC 2.7.7.7]
ABE28_000065: DNA polymerase III subunit gamma/tau [K02343; EC 2.7.7.7]
ABE28_015555: DNA polymerase III subunit delta [K02340; EC 2.7.7.7]
ABE28_000130: DNA polymerase III subunit delta' [K02341; EC 2.7.7.7]
ABE28_012415: DNA polymerase III subunit epsilon [K02342; EC 2.7.7.7]
ABE28_007690: primosomal protein N' [K04066; EC 5.6.2.4]
